A KEGG organism pathway
Organism: Myroides odoratus (Prokaryotes > Bacteria > Bacteroidota > Myroides)
Projected from a reference pathway through KEGG orthologs, so not all of it need apply to this organism.

## Reaction sequence 1
(1) D-Glucose 1-phosphate => dTDP-glucose. dTTP + D-Glucose 1-phosphate <=> Diphosphate + dTDP-glucose (R02328, EC 2.7.7.24). Catalysed by glucose-1-phosphate thymidylyltransferase: rfbA (I6I89_03555), I6I89_17230.
(2) dTDP-glucose => dTDP-4-oxo-6-deoxy-D-glucose. dTDP-glucose <=> dTDP-4-oxo-6-deoxy-D-glucose + H2O (R06513, EC 4.2.1.46). Catalysed by dTDP-glucose 4,6-dehydratase: rfbB (I6I89_03550), I6I89_16995.
(3) dTDP-4-oxo-6-deoxy-D-glucose <=> dTDP-4-dehydro-beta-L-rhamnose (R06514, EC 5.1.3.13). Catalysed by dTDP-4-dehydrorhamnose 3,5-epimerase: rfbC (I6I89_16955).
(4) dTDP-4-dehydro-beta-L-rhamnose => dTDP-L-rhamnose. dTDP-L-rhamnose + NADP+ <=> dTDP-4-dehydro-beta-L-rhamnose + NADPH + H+ (R02777, EC 1.1.1.133). Catalysed by dTDP-4-dehydrorhamnose reductase: rfbD (I6I89_16960).

The pathway described above: Polyketide sugar unit biosynthesis - Myroides odoratus
KEGG pathway moa00523
Class: Metabolism > Metabolism of terpenoids and polyketides

## Modules complete in this genome
- dTDP-L-Rha biosynthesis, Glc-1P => dTDP-L-Rha (M00793)
